Pyrimidine metabolism in Bacillus solani FJAT 18043
Subsystem of EMBL GEMs Bacillus solani FJAT 18043, a genome-scale metabolic model of Bacillus solani FJAT 18043. It holds 4 reactions and 3 genes.
The model file names no subsystems; reactions are grouped by the subsystem or pathway that their identifiers have in BiGG, VMH, KEGG or MetaCyc, so a group may be only a fragment of its pathway.

- DCMP + H+ + H2O <=> DUMP + Ammonium in the cytosol. DCMP deaminase (EC 3.5.4.12), encoded by WP_053477593.1.
- Cytosine + Alpha-D-Ribose 1-phosphate => Cytidine + Phosphate in the cytosol. Pyrimidine-nucleoside phosphorylase (cytosine) (EC 2.4.2.2), encoded by WP_053476874.1.
- Cytidine + ITP => CMP + H+ + IDP in the cytosol. ITP:cytidine 5'-phosphotransferase (EC 2.7.1.48), encoded by WP_053477106.1.
- ITP + Uridine => H+ + IDP + UMP in the cytosol. Uridine kinase (ITP:Uridine) (EC 2.7.1.48), encoded by WP_053477106.1.